A KEGG organism pathway
Organism: Bradyrhizobium sediminis (Prokaryotes > Bacteria > Alphaproteobacteria > Bradyrhizobium)
The steps and any description are KEGG's general ones. This genome's genes are matched to them by orthology.
Only part of this genome's gene assignments is listed here.

Reactions
* Methylphosphonate => alpha-D-Ribose 1-methylphosphonate 5-triphosphate. ATP + Methylphosphonate <=> alpha-D-Ribose 1-methylphosphonate 5-triphosphate + Adenine (R10185, EC 2.7.8.37). Catalysed by alpha-D-ribose 1-methylphosphonate 5-triphosphate synthase subunit PhnL: phnL (KMZ68_13120); alpha-D-ribose 1-methylphosphonate 5-triphosphate synthase subunit PhnH: phnH (KMZ68_13100); alpha-D-ribose 1-methylphosphonate 5-triphosphate synthase subunit PhnG: phnG (KMZ68_13095).
* alpha-D-Ribose 1-methylphosphonate 5-triphosphate => alpha-D-Ribose 1-methylphosphonate 5-phosphate. alpha-D-Ribose 1-methylphosphonate 5-triphosphate + H2O <=> alpha-D-Ribose 1-methylphosphonate 5-phosphate + Diphosphate (R10186, EC 3.6.1.63). Catalysed by alpha-D-ribose 1-methylphosphonate 5-triphosphate diphosphatase: KMZ68_13125.
* alpha-D-Ribose 1,2-cyclic phosphate 5-phosphate => D-Ribose 1,5-bisphosphate. alpha-D-Ribose 1,2-cyclic phosphate 5-phosphate + H2O <=> D-Ribose 1,5-bisphosphate (R10205, EC 3.1.4.55). Catalysed by phosphoribosyl 1,2-cyclic phosphate phosphodiesterase: KMZ68_13725.

Name of this pathway: Phosphonate and phosphinate metabolism - Bradyrhizobium sediminis
KEGG pathway bsei00440
Class: Metabolism > Metabolism of other amino acids
